Organism: Lutibacter flavus. Proteins placed by automatic annotation (unreviewed entries).

Member: N-acetylmuramic acid 6-phosphate etherase (EC 4.2.1.126). Genes: murQ (SAMN04488111_0055, A0A238V7I8)
  N-acetyl-D-muramate 6-phosphate + H2O = N-acetyl-D-glucosamine 6-phosphate + (R)-lactate [RHEA:26410]

Pathway: N-acetylmuramate degradation (amino-sugar metabolism) in Lutibacter flavus.
